Organism: Pseudogulbenkiania subflava DSM 22618. Proteins placed by automatic annotation (unreviewed entries).

Sub-pathway: 1-deoxy-D-xylulose 5-phosphate from D-glyceraldehyde 3-phosphate and pyruvate
Step 1 of 1: 1-deoxy-D-xylulose-5-phosphate synthase (EC 2.2.1.7). Genes: dxs (SAMN02745746_00972, A0A1Y6BED9)
  D-glyceraldehyde 3-phosphate + pyruvate + H(+) = 1-deoxy-D-xylulose 5-phosphate + CO2 [RHEA:12605]

Pathway: 1-deoxy-D-xylulose 5-phosphate biosynthesis (metabolic intermediate biosynthesis) in Pseudogulbenkiania subflava DSM 22618.
